L-tyrosine biosynthesis in Planococcus lenghuensis

Class: Amino-acid biosynthesis. Proteins placed by automatic annotation (unreviewed entries).

Sub-pathway: (4-hydroxyphenyl)pyruvate from prephenate (NAD(+) route)
Step 1 of 1: prephenate dehydrogenase (EC 1.3.1.12). Genes: B0X71_11420 (A0A1Q2KZN4)
  prephenate + NAD(+) = 3-(4-hydroxyphenyl)pyruvate + CO2 + NADH [RHEA:13869]
